Dimethylallyl diphosphate biosynthesis in Pengzhenrongella frigida

Class: Isoprenoid biosynthesis. Proteins placed by automatic annotation (unreviewed entries).

Sub-pathway: dimethylallyl diphosphate from (2E)-4-hydroxy-3-methylbutenyl diphosphate
Step 1 of 1: 4-hydroxy-3-methylbut-2-enyl diphosphate reductase (EC 1.17.7.4). Genes: ispH (EUA98_13160, A0A4Q5MXV7)
  isopentenyl diphosphate + 2 oxidized [2Fe-2S]-[ferredoxin] + H2O = (2E)-4-hydroxy-3-methylbut-2-enyl diphosphate + 2 reduced [2Fe-2S]-[ferredoxin] + 2 H(+) [RHEA:24488]
  dimethylallyl diphosphate + 2 oxidized [2Fe-2S]-[ferredoxin] + H2O = (2E)-4-hydroxy-3-methylbut-2-enyl diphosphate + 2 reduced [2Fe-2S]-[ferredoxin] + 2 H(+) [RHEA:24825]
